L-homocysteine biosynthesis in Spiribacter curvatus

Class: Amino-acid biosynthesis. Proteins placed by automatic annotation (unreviewed entries).

Sub-pathway: L-homocysteine from S-adenosyl-L-homocysteine
Step 1 of 1: adenosylhomocysteinase (EC 3.13.2.1). Genes: ahcY (SPICUR_01750, U5T1F0)
  S-adenosyl-L-homocysteine + H2O = L-homocysteine + adenosine [RHEA:21708]
